One subsystem of EMBL GEMs Agromyces flavus CPCC 202695, a genome-scale metabolic model of Agromyces flavus CPCC 202695: 3 reactions and 4 genes.
The model file names no subsystems; reactions are grouped by the subsystem or pathway that their identifiers have in BiGG, VMH, KEGG or MetaCyc, so a group may be only a fragment of its pathway.

- L-Alanine + H2O + NAD+ → H+ + NADH + Ammonium + Pyruvate in the cytosol. L-alanine dehydrogenase (EC 1.4.1.1), encoded by WP_092668838.1.
- L-Glutamate 5-semialdehyde + H2O + NAD+ → L-Glutamate + 2 H+ + NADH in the cytosol. PUTA3 (EC 1.2.1.88), encoded by WP_092671749.1 or WP_092673504.1.
- N2-Acetyl-L-ornithine + L-Glutamate ⇌ N-Acetyl-L-glutamate + Ornithine in the cytosol. Ornithine transacetylase (EC 2.3.1.35), encoded by WP_092670516.1.

Subsystem: Amino Acid Metabolism